L-tryptophan biosynthesis in Olsenella profusa F0195

Class: Amino-acid biosynthesis. Proteins placed by automatic annotation (unreviewed entries).

Sub-pathway: L-tryptophan from chorismate
Step 2 of 5: anthranilate phosphoribosyltransferase (EC 2.4.2.18). Genes: trpD (HMPREF1316_0345, U2T6Q9)
  N-(5-phospho-beta-D-ribosyl)anthranilate + diphosphate = 5-phospho-alpha-D-ribose 1-diphosphate + anthranilate [RHEA:11768]
Step 3 of 5: phosphoribosylanthranilate isomerase (EC 5.3.1.24). Genes: trpF_2 (HMPREF1316_1016, U2T1H6), trpF_1 (HMPREF1316_0343, U2UZY8)
  N-(5-phospho-beta-D-ribosyl)anthranilate = 1-(2-carboxyphenylamino)-1-deoxy-D-ribulose 5-phosphate [RHEA:21540]
Step 4 of 5: indole-3-glycerol-phosphate synthase (EC 4.1.1.48). Genes: trpC (HMPREF1316_0344, U2TRQ7)
  1-(2-carboxyphenylamino)-1-deoxy-D-ribulose 5-phosphate + H(+) = (1S,2R)-1-C-(indol-3-yl)glycerol 3-phosphate + CO2 + H2O [RHEA:23476]
Step 5 of 5: tryptophan synthase (EC 4.2.1.20). Genes: trpA (HMPREF1316_0341, U2T6I9), trpB (HMPREF1316_0342, U2TQV7)
  (1S,2R)-1-C-(indol-3-yl)glycerol 3-phosphate + L-serine = D-glyceraldehyde 3-phosphate + L-tryptophan + H2O [RHEA:10532]
